One subsystem of EMBL GEMs Aeromonas simiae CIP 107798, a genome-scale metabolic model of Aeromonas simiae CIP 107798: 3 reactions and 1 gene.
The model file names no subsystems; reactions are grouped by the subsystem or pathway that their identifiers have in BiGG, VMH, KEGG or MetaCyc, so a group may be only a fragment of its pathway.

- 5-Carboxymethyl-2-hydroxymuconate => 5-Carboxy-2-oxohept-3-enedioate in the cytosol. 5 carboxymethyl 2 hydroxymuconate delta isomerase (EC 5.3.3.10), no gene assigned.
- H+ + 5-Carboxy-2-oxohept-3-enedioate => CO2 + 2-Hydroxyhepta-2-4-dienedioate in the cytosol. 5 carboxy 2 oxohept 3 enedioate decarboxylation, no gene assigned.
- H2O + 2-Oxohept-3-ene-1,7-dioate => 2,4-Dihydroxyhept-2-enedioate in the cytosol. 2-oxo-hept-3-ene-1,7-dioate hydratase (EC 4.2.1.-), encoded by WP_042046938.1.

Subsystem: Tyrosine metabolism